Organism: Paractinoplanes atraurantiacus. Proteins placed by automatic annotation (unreviewed entries).

Other members. Genes: SAMN05421748_101237 (A0A285EZK5)

Pathway: L-arabinan degradation (glycan metabolism) in Paractinoplanes atraurantiacus.
